Biotin metabolism in Acinetobacter guillouiae MSP4 18
Subsystem of AGORA2 Acinetobacter guillouiae MSP4 18, a genome-scale metabolic model of Acinetobacter guillouiae MSP4 18, version 2.01. It holds 5 reactions and 7 genes.

reaction | equation | compartment | EC | gene rule | PMID
8-amino-7-oxononanoate synthase | L-alanine + H+ + Pimeloyl-CoA <-> 8-Amino-7-oxononanoate + CO2 + CoA | cytosol | 2.3.1.47 | L291_RS15060 | -
adenosylmethionine-8-amino-7-oxononanoate transaminase | 8-Amino-7-oxononanoate + S-Adenosyl-L-methionine <-> S-Adenosyl-4-methylthio-2-oxobutanoate + 7,8-Diaminononanoate | cytosol | 2.6.1.62 | L291_RS15065 | -
dethiobiotin synthase | ATP + CO2 + 7,8-Diaminononanoate -> ADP + Dethiobiotin + 3 H+ + phosphate | cytosol | 6.3.3.3 | L291_RS15050 | -
Biotin synthase | S-Adenosyl-L-methionine + Dethiobiotin + Sulfur -> Biotin + 5-Deoxyadenosine + H+ + L-methionine | cytosol | 2.8.1.6 | L291_RS10200 | -
biotin-carboxyl-carrier-protein:carbon-dioxide ligase (ADP-forming) | Holocarboxylase (biotin covalent bound to Lys residue of apoC) + ATP + Bicarbonate -> ADP + Carboxybiotin-carboxyl-carrier protein + H+ + phosphate | cytosol | - | (L291_RS20640 or L291_RS08000) and unknown genes and (L291_RS20645 or L291_RS08000) | -

Genes: L291_RS15065, L291_RS15060, L291_RS20640, L291_RS08000, L291_RS20645, L291_RS10200, L291_RS15050